MapMan bin: DNA damage response > DNA damage sensing and signalling > DNA damage checkpoint activation > ATR-ATRIP DNA damage sensor complex > kinase co-activator component ATRIP
Species: Aquilegia oxysepala
Database: MapMan bin assignment (PLAZA 5.0)
Identifier: 14.1.3.1.2
Parent bin: DNA damage response > DNA damage sensing and signalling > DNA damage checkpoint activation > ATR-ATRIP DNA damage sensor complex

Genes assigned to this bin (1):
- Aqoxy3G02157
